Pathway: Pentose and glucuronate interconversions - Streptomyces viridosporus
KEGG pathway svd00040
Organism: Streptomyces viridosporus (Prokaryotes > Bacteria > Actinomycetota > Streptomyces)
Projected from a reference pathway through KEGG orthologs, so not all of it need apply to this organism.
Class: Metabolism > Carbohydrate metabolism

Reactions:
- UDP-glucose <=> UDP-glucuronate. UDP-glucose + H2O + 2 NAD+ <=> UDP-glucuronate + 2 NADH + 2 H+ (R00286, EC 1.1.1.22). Catalysed by UDPglucose 6-dehydrogenase: CP969_16420, CP969_20670.
- D-Xylulose <=> D-Xylulose 5-phosphate. ATP + D-Xylulose <=> ADP + D-Xylulose 5-phosphate (R01639, EC 2.7.1.17). Catalysed by xylulokinase: xylB (CP969_07105), CP969_13485.
- Pectin => Pectate. Pectin + n H2O <=> n Methanol + Pectate (R02362, EC 3.1.1.11). Catalysed by pectinesterase: CP969_10450.
- D-Glucose 1-phosphate => UDP-glucose. UTP + D-Glucose 1-phosphate <=> Diphosphate + UDP-glucose (R00289, EC 2.7.7.9). Catalysed by UTP--glucose-1-phosphate uridylyltransferase: galU (CP969_17090).
- D-Xylose <=> D-Xylulose (R01432, EC 5.3.1.5). Catalysed by xylose isomerase: xylA (CP969_07100).
- Xylitol => D-Xylose. Xylitol + Oxygen <=> D-Xylose + Hydrogen peroxide (R07152, EC 1.1.3.41). Catalysed by alditol oxidase: CP969_29735.
- Pectate => 4-(4-Deoxy-alpha-D-gluc-4-enuronosyl)-D-galacturonate. Pectate <=> 4-(4-Deoxy-alpha-D-gluc-4-enuronosyl)-D-galacturonate + Pectate (R02361, EC 4.2.2.2). Catalysed by pectate lyase: CP969_10455, CP969_12250; pectate lyase: CP969_06865, CP969_10440.
- D-Ribulose 5-phosphate <=> D-Xylulose 5-phosphate (R01529, EC 5.1.3.1). Catalysed by ribulose-phosphate 3-epimerase: rpe (CP969_08285).
- D-Ribitol 5-phosphate <=> D-Ribulose 5-phosphate. D-Ribitol 5-phosphate + NADP+ <=> D-Ribulose 5-phosphate + NADPH + H+ (R01525, EC 1.1.1.405). Catalysed by ribitol-5-phosphate 2-dehydrogenase (NADP+) / D-ribitol-5-phosphate cytidylyltransferase: CP969_14060.
- D-Ribulose 1-phosphate <=> Glycerone phosphate + Glycolaldehyde (R12696, EC 4.1.2.17). Catalysed by L-fuculose-phosphate aldolase: CP969_10260.
- D-Ribitol 5-phosphate <=> CDP-ribitol. CTP + D-Ribitol 5-phosphate <=> Diphosphate + CDP-ribitol (R02921, EC 2.7.7.40). Catalysed by ribitol-5-phosphate 2-dehydrogenase (NADP+) / D-ribitol-5-phosphate cytidylyltransferase: CP969_14060.
